Ether lipid biosynthesis in Vombatus ursinus

Class: Glycerolipid metabolism. Proteins placed by automatic annotation (unreviewed entries).

Member: alkylglycerone-phosphate synthase (EC 2.5.1.26). Genes: AGPS (A0A4X2LV96)
  a long chain fatty alcohol + a 1-acylglycerone 3-phosphate = a 1-O-alkylglycerone 3-phosphate + a long-chain fatty acid + H(+) [RHEA:36171]
Member: alkylglycerone-phosphate synthase (EC 2.5.1.26). Genes: AGPS (A0A4X2LLK6)
  a long chain fatty alcohol + a 1-acylglycerone 3-phosphate = a 1-O-alkylglycerone 3-phosphate + a long-chain fatty acid + H(+) [RHEA:36171]
  1-hexadecanoylglycerone 3-phosphate + hexadecan-1-ol = 1-O-hexadecylglycerone 3-phosphate + hexadecanoate + H(+) [RHEA:40659]
  1-hexadecanoylglycerone 3-phosphate + a long-chain fatty acid = a 1-acylglycerone 3-phosphate + hexadecanoate [RHEA:40727]
Member: alkylglycerone-phosphate synthase (EC 2.5.1.26). Genes: AGPS (A0A4X2LIL1)
  a long chain fatty alcohol + a 1-acylglycerone 3-phosphate = a 1-O-alkylglycerone 3-phosphate + a long-chain fatty acid + H(+) [RHEA:36171]
  1-hexadecanoylglycerone 3-phosphate + a long-chain fatty acid = a 1-acylglycerone 3-phosphate + hexadecanoate [RHEA:40727]
  1-hexadecanoylglycerone 3-phosphate + hexadecan-1-ol = 1-O-hexadecylglycerone 3-phosphate + hexadecanoate + H(+) [RHEA:40659]
